MapMan bin: RNA processing > organelle machinery > pre-mRNA splicing > mitochondrial RNA splicing > group-II intron splicing > splicing factor (MISF74)
Species: Sorghum bicolor
Database: MapMan bin assignment (PLAZA 5.0)
Identifier: 16.11.4.2.1.12
Parent bin: RNA processing > organelle machinery > pre-mRNA splicing > mitochondrial RNA splicing > group-II intron splicing

Genes assigned to this bin (1):
- LOC8054976 (pentatricopeptide repeat-containing protein At4g01400, mitochondrial)
